Biotin metabolism in unclassified Veillonella (metagenomic species pangenome msp_1294)
Subsystem of Gut microbiome atlas model msp_1294, a genome-scale metabolic model of unclassified Veillonella (metagenomic species pangenome msp_1294). It holds 4 reactions.
The model file names no subsystems; reactions are grouped by the subsystem or pathway that their identifiers have in BiGG, VMH, KEGG or MetaCyc, so a group may be only a fragment of its pathway.

reaction | equation | compartment | EC | gene rule | PMID
Biotin:CoA ligase (AMP-forming) | PPi + Biotinyl-5-AMP -> ATP + H+ + BIOT | cytosol | 6.2.1.11, 6.3.4.9, 6.3.4.10, 6.3.4.11, 6.3.4.15 | - | -
6-Carboxyhexanoyl-CoA:L-alanine C-carboxyhexanoyltransferase | L-Alanine + H+ + Pimeloyl-CoA -> CoA + CO2 + 8-Amino-7-oxononanoate | cytosol | 2.3.1.47 | - | -
S-Adenosyl-L-methionine:8-amino-7-oxononanoate aminotransferase | 7-8-Diaminononanoate + S-Adenosyl-4-methylthio-2-oxobutanoate -> S-Adenosyl-L-methionine + 8-Amino-7-oxononanoate | cytosol | 2.6.1.62 | - | -
Biotinyl-5'-AMP:apo-[carboxylase] ligase (AMP-forming) | Biotinyl-5-AMP + Apo-[carboxylase] -> AMP + Holo-[carboxylase] | cytosol | 6.3.4.9, 6.3.4.10, 6.3.4.11, 6.3.4.15 | - | -